A KEGG organism pathway
Organism: Candidatus Kirkpatrickella diaphorinae (Prokaryotes > Bacteria > Alphaproteobacteria > Kirkpatrickella)
The steps and any description are KEGG's general ones. This genome's genes are matched to them by orthology.

[Reactions]
  Succinate semialdehyde => Succinate. Succinate semialdehyde + NAD+ + H2O <=> Succinate + NADH + H+ (R00713, EC 1.2.1.16, 1.2.1.24). Catalysed by succinate-semialdehyde dehydrogenase: N5W20_05595.
  Succinate semialdehyde => Succinate. Succinate semialdehyde + NADP+ + H2O <=> Succinate + NADPH + H+ (R00714, EC 1.2.1.16). Catalysed by succinate-semialdehyde dehydrogenase: N5W20_05595.
  L-Glutamate <=> Ammonia + 2-Oxoglutarate. L-Glutamate + NADP+ + H2O <=> 2-Oxoglutarate + Ammonia + NADPH + H+ (R00248, EC 1.4.1.13). Catalysed by glutamate synthase (NADPH) large chain: gltB (N5W20_04775); glutamate synthase (NADPH) small chain: N5W20_04780.
  L-Glutamine + 2-Oxoglutarate => L-Glutamate. 2 L-Glutamate + NADP+ <=> L-Glutamine + 2-Oxoglutarate + NADPH + H+ (R00114, EC 1.4.1.13). Catalysed by glutamate synthase (NADPH) large chain: gltB; glutamate synthase (NADPH) small chain: N5W20_04780.
  L-Glutamate => L-Glutamine. ATP + L-Glutamate + Ammonia <=> ADP + Orthophosphate + L-Glutamine (R00253, EC 6.3.1.2). Catalysed by glutamine synthetase: glnA (N5W20_08265).
  L-Glutamine => Ammonia + L-Glutamate. L-Glutamine + H2O <=> L-Glutamate + Ammonia (R00256, EC 3.5.1.2, 6.3.5.5). Catalysed by carbamoyl-phosphate synthase large subunit: carB (N5W20_05730); carbamoyl-phosphate synthase small subunit: carA (N5W20_05725); phosphoribosylformylglycinamidine synthase subunit PurQ / glutaminase: purQ (N5W20_03150).
  L-Glutamine => Carbamoyl phosphate. 2 ATP + L-Glutamine + HCO3- + H2O <=> 2 ADP + Orthophosphate + L-Glutamate + Carbamoyl phosphate (R00575, EC 6.3.5.5). Catalysed by carbamoyl-phosphate synthase large subunit: carB; carbamoyl-phosphate synthase small subunit: carA.
  L-Glutamine => D-Glucosamine 6-phosphate. L-Glutamine + D-Fructose 6-phosphate <=> L-Glutamate + D-Glucosamine 6-phosphate (R00768, EC 2.6.1.16). Catalysed by glutamine---fructose-6-phosphate transaminase (isomerizing): glmS (N5W20_03015).
  L-Glutamine => 5-Phosphoribosylamine. 5-Phosphoribosylamine + Diphosphate + L-Glutamate <=> L-Glutamine + 5-Phospho-alpha-D-ribose 1-diphosphate + H2O (R01072, EC 2.4.2.14). Catalysed by amidophosphoribosyltransferase: purF (N5W20_03520).
  (S)-1-Pyrroline-5-carboxylate <=> L-Glutamate. (S)-1-Pyrroline-5-carboxylate + NAD+ + 2 H2O <=> L-Glutamate + NADH + H+ (R00707, EC 1.2.1.88). Catalysed by RHH-type transcriptional regulator, proline utilization regulon repressor / proline dehydrogenase / delta 1-pyrroline-5-carboxylate dehydrogenase: putA (N5W20_08230).
  (S)-1-Pyrroline-5-carboxylate <=> L-Glutamate. (S)-1-Pyrroline-5-carboxylate + NADP+ + 2 H2O <=> L-Glutamate + NADPH + H+ (R00708, EC 1.2.1.88). Catalysed by RHH-type transcriptional regulator, proline utilization regulon repressor / proline dehydrogenase / delta 1-pyrroline-5-carboxylate dehydrogenase: putA.
  L-Aspartate <=> Oxaloacetate. L-Aspartate + 2-Oxoglutarate <=> Oxaloacetate + L-Glutamate (R00355, EC 2.6.1.1). Catalysed by aspartate aminotransferase: N5W20_01900, N5W20_01905.
  L-Aspartate => Oxaloacetate. L-Aspartate + H2O + Oxygen <=> Oxaloacetate + Ammonia + Hydrogen peroxide (R00357, EC 1.4.3.16). Catalysed by L-aspartate oxidase: N5W20_01135.
  L-Aspartate <=> L-Asparagine. ATP + L-Aspartate + L-Glutamine + H2O <=> AMP + Diphosphate + L-Asparagine + L-Glutamate (R00578, EC 6.3.5.4). Catalysed by asparagine synthase (glutamine-hydrolysing): asnB (N5W20_04265).
  L-Aspartate => N6-(1,2-Dicarboxyethyl)-AMP. GTP + IMP + L-Aspartate <=> GDP + Orthophosphate + N6-(1,2-Dicarboxyethyl)-AMP (R01135, EC 6.3.4.4). Catalysed by adenylosuccinate synthase: N5W20_00325.
  N6-(1,2-Dicarboxyethyl)-AMP => Fumarate. N6-(1,2-Dicarboxyethyl)-AMP <=> Fumarate + AMP (R01083, EC 4.3.2.2). Catalysed by adenylosuccinate lyase: purB (N5W20_03175).
  L-Aspartate => N-Carbamoyl-L-aspartate. Carbamoyl phosphate + L-Aspartate <=> Orthophosphate + N-Carbamoyl-L-aspartate (R01397, EC 2.1.3.2). Catalysed by aspartate carbamoyltransferase catalytic subunit: N5W20_08730.
  L-Aspartate => N-(L-Arginino)succinate. ATP + L-Citrulline + L-Aspartate <=> AMP + Diphosphate + N-(L-Arginino)succinate (R01954, EC 6.3.4.5). Catalysed by argininosuccinate synthase: N5W20_04000.
  N-(L-Arginino)succinate => Fumarate. N-(L-Arginino)succinate <=> Fumarate + L-Arginine (R01086, EC 4.3.2.1). Catalysed by argininosuccinate lyase: argH (N5W20_04300).

The pathway described above: Alanine, aspartate and glutamate metabolism - Candidatus Kirkpatrickella diaphorinae
KEGG pathway kdp00250
Class: Metabolism > Amino acid metabolism
